Propanoate metabolism - Momordica charantia (bitter melon)
KEGG pathway mcha00640
Organism: Momordica charantia (bitter melon) (Eukaryotes > Plants > Eudicots > Cucumber family)
Derived from the reference map by orthology, which does not show that the pathway is active here.
Class: Metabolism > Carbohydrate metabolism

## Malonate semialdehyde pathway, propanoyl-CoA => acetyl-CoA (module M00013, partly present)
Step 1: Propanoyl-CoA <=> Propenoyl-CoA. Propanoyl-CoA + Oxygen <=> Propenoyl-CoA + Hydrogen peroxide (R12356, EC 1.3.3.6). Catalysed by acyl-CoA oxidase: ACX2 (111008198), 111011101, ACX4 (111015009), ACX1 (111021959).
Step 2: Propenoyl-CoA <=> 3-Hydroxypropionyl-CoA. 3-Hydroxypropionyl-CoA <=> Propenoyl-CoA + H2O (R03045, EC 4.2.1.17). Catalysed by enoyl-CoA hydratase: ECHIA (111009856).
Step 3: 3-Hydroxypropionyl-CoA => 3-Hydroxypropanoate. 3-Hydroxypropanoate + CoA <=> 3-Hydroxypropionyl-CoA + H2O (R03158, EC 3.1.2.4). Catalysed by 3-hydroxyisobutyryl-CoA hydrolase: 111011534, 111012459, 111016041, 111020788, 111024235.
Step 4: 3-Hydroxypropanoate <=> 3-Oxopropanoate. 3-Hydroxypropanoate + NAD+ <=> 3-Oxopropanoate + NADH + H+ (R01608, EC 1.1.1.59). Catalysed by 3-hydroxyisobutyrate/3-hydroxypropionate dehydrogenase: 111010940.
Step 5: 3-Oxopropanoate => Acetyl-CoA. 3-Oxopropanoate + CoA + NAD+ <=> Acetyl-CoA + CO2 + NADH + H+ (R00705, EC 1.2.1.18, 1.2.1.27). Catalysed by malonate-semialdehyde dehydrogenase (acetylating) / methylmalonate-semialdehyde dehydrogenase: 111005478, ALDH6B2 (111008344). Alternatively: 3-Oxopropanoate + CoA + NADP+ <=> Acetyl-CoA + CO2 + NADPH + H+ (R00706, EC 1.2.1.18). Catalysed by malonate-semialdehyde dehydrogenase (acetylating) / methylmalonate-semialdehyde dehydrogenase: 111005478, ALDH6B2.

## Further reactions
* Propanoyl-CoA <=> Propionyladenylate. Propionyladenylate + CoA <=> AMP + Propanoyl-CoA (R00926, EC 6.2.1.1). Catalysed by acetyl-CoA synthetase: ACS (111016935).
* Propionyladenylate <=> Propanoate. ATP + Propanoate <=> Diphosphate + Propionyladenylate (R01354, EC 6.2.1.1). Catalysed by acetyl-CoA synthetase: ACS.
* Thiamin diphosphate + 2-Oxobutanoate => 2-(alpha-Hydroxypropyl)thiamine diphosphate. 2-Oxobutanoate + Thiamin diphosphate <=> 2-(alpha-Hydroxypropyl)thiamine diphosphate + CO2 (R10996, EC 1.2.4.4). Catalysed by 2-oxoisovalerate dehydrogenase E1 component subunit alpha: 111005384, 111021170; 2-oxoisovalerate dehydrogenase E1 component subunit beta: 111016561.
* 2-(alpha-Hydroxypropyl)thiamine diphosphate + Enzyme N6-(lipoyl)lysine <=> Enzyme N6-(S-propyldihydrolipoyl)lysine + Thiamin diphosphate (R10997, EC 1.2.4.4). Catalysed by 2-oxoisovalerate dehydrogenase E1 component subunit alpha: 111005384, 111021170; 2-oxoisovalerate dehydrogenase E1 component subunit beta: 111016561.
* Enzyme N6-(S-propyldihydrolipoyl)lysine => Enzyme N6-(dihydrolipoyl)lysine + Propanoyl-CoA. Propanoyl-CoA + Enzyme N6-(dihydrolipoyl)lysine <=> CoA + Enzyme N6-(S-propyldihydrolipoyl)lysine (R10998, EC 2.3.1.168). Catalysed by 2-oxoisovalerate dehydrogenase E2 component (dihydrolipoyl transacylase): BCE2 (111009145).
* Enzyme N6-(dihydrolipoyl)lysine => Enzyme N6-(lipoyl)lysine. Enzyme N6-(dihydrolipoyl)lysine + NAD+ <=> Enzyme N6-(lipoyl)lysine + NADH + H+ (R07618, EC 1.8.1.4). Catalysed by dihydrolipoyl dehydrogenase: 111009118, 111009711.
* Acetyl-CoA => Malonyl-CoA. ATP + Acetyl-CoA + HCO3- <=> ADP + Orthophosphate + Malonyl-CoA (R00742, EC 6.4.1.2). Catalysed by acetyl-CoA carboxylase, biotin carboxylase subunit: CAC2 (111017801); acetyl-CoA carboxylase carboxyl transferase subunit alpha: 111016370, CAC3 (111019420); acetyl-CoA carboxylase carboxyl transferase subunit beta: accD (36165242); acetyl-CoA carboxylase biotin carboxyl carrier protein: CAC1 (111013127), BCCP2 (111014125); acetyl-CoA carboxylase / biotin carboxylase 1: 111011862.
* Malonyl-CoA => Acetyl-CoA. Malonyl-CoA <=> Acetyl-CoA + CO2 (R00233, EC 4.1.1.9). Catalysed by malonyl-CoA decarboxylase: 111012671.
* (S)-Methylmalonate semialdehyde => Propanoyl-CoA. (S)-Methylmalonate semialdehyde + CoA + NAD+ <=> Propanoyl-CoA + CO2 + NADH + H+ (R00935, EC 1.2.1.27). Catalysed by malonate-semialdehyde dehydrogenase (acetylating) / methylmalonate-semialdehyde dehydrogenase: 111005478, ALDH6B2.
* Succinate <=> Succinyl-CoA. GTP + Succinate + CoA <=> GDP + Orthophosphate + Succinyl-CoA (R00432, EC 6.2.1.4). Catalysed by succinyl-CoA synthetase alpha subunit: 111008914; succinyl-CoA synthetase beta subunit: 111024197.
* 2-Hydroxybutanoic acid <=> 2-Oxobutanoate. 2-Hydroxybutanoic acid + NAD+ <=> 2-Oxobutanoate + NADH + H+ (R01000, EC 1.1.1.27). Catalysed by L-lactate dehydrogenase: 111021951.

## Compounds on the reference map, across all species
Acetyl-CoA; Oxaloacetate; Succinate; Thiamin diphosphate; Malonyl-CoA; Succinyl-CoA; beta-Alanine; Propanoyl-CoA; 2-Oxobutanoate; Glycerone phosphate; Propanoate; (S)-Lactate; 3-Oxopropanoate; (S)-Lactaldehyde; Propanal; Acrylic acid; Methylglyoxal; Propane-1,2-diol; (S)-Methylmalonyl-CoA; Propynoate; Lactoyl-CoA; Propenoyl-CoA; 3-Hydroxypropanoate; (R)-Methylmalonyl-CoA; Methylmalonate; 2-Methylcitrate; beta-Alanyl-CoA; Propanoyl phosphate; (Z)-But-2-ene-1,2,3-tricarboxylate; (2S,3R)-3-Hydroxybutane-1,2,3-tricarboxylate; Hydroxyacetone; 3-Hydroxypropionyl-CoA; Propane-1-ol; Propionyladenylate; 2-Hydroxybutanoic acid; 3-Oxopropionyl-CoA; (S)-Methylmalonate semialdehyde; Enzyme N6-(lipoyl)lysine; Enzyme N6-(dihydrolipoyl)lysine; 2-(alpha-Hydroxypropyl)thiamine diphosphate; Enzyme N6-(S-propyldihydrolipoyl)lysine; 2-Methyl-trans-aconitate

## Related pathways
* Glycolysis / Gluconeogenesis; Citrate cycle (TCA cycle); Glycine, serine and threonine metabolism; Cysteine and methionine metabolism; Valine, leucine and isoleucine degradation; beta-Alanine metabolism; Pyruvate metabolism; C5-Branched dibasic acid metabolism; Pantothenate and CoA biosynthesis
